A KEGG organism pathway
Organism: Streptomyces violaceusniger (Prokaryotes > Bacteria > Actinomycetota > Streptomyces)
Derived from the reference map by orthology, which does not show that the pathway is active here.

Genes
Strvi_7066: RNA binding S1 domain protein [K02945]
Strvi_1964: ribosomal protein S2 [K02967]
Strvi_0879: ribosomal protein S3 [K02982]
Strvi_0900: ribosomal protein S4 [K02986]
Strvi_3047: ribosomal protein S4 [K02986]
Strvi_0890: ribosomal protein S5 [K02988]
Strvi_9208: 30S ribosomal protein S6 [K02990]
Strvi_0864: ribosomal protein S7 [K02992]
Strvi_0887: ribosomal protein S8 [K02994]
Strvi_0914: ribosomal protein S9 [K02996]
Strvi_0872: 30S ribosomal protein S10 [K02946]
Strvi_0899: 30S ribosomal protein S11 [K02948]
Strvi_0863: ribosomal protein S12 [K02950]
Strvi_0898: 30S ribosomal protein S13 [K02952]
Strvi_0886: ribosomal protein S14 [K02954]
Strvi_3374: 30S ribosomal protein S14 [K02954]
Strvi_2070: ribosomal protein S15 [K02956]
Strvi_1947: 30S ribosomal protein S16 [K02959]
Strvi_0882: 30S ribosomal protein S17 [K02961]
Strvi_3379: 30S ribosomal protein S18 [K02963]
Strvi_5546: 30S ribosomal protein S18 [K02963]
Strvi_9206: 30S ribosomal protein S18 [K02963]
Strvi_0877: ribosomal protein S19 [K02965]
Strvi_7854: 30S ribosomal protein S20 [K02968]
Strvi_0857: ribosomal protein L1 [K02863]
Strvi_0876: ribosomal protein L2 [K02886]
Strvi_0873: 50S ribosomal protein L3 [K02906]
Strvi_0874: ribosomal protein L4/L1e [K02926]
Strvi_0885: ribosomal protein L5 [K02931]
Strvi_0888: ribosomal protein L6 [K02933]
Strvi_0860: 50S ribosomal protein L7/L12 [K02935]
Strvi_9205: 50S ribosomal protein L9 [K02939]
Strvi_0859: 50S ribosomal protein L10 [K02864]
Strvi_0856: ribosomal protein L11 [K02867]
Strvi_0913: ribosomal protein L13 [K02871]
Strvi_0883: ribosomal protein L14 [K02874]
Strvi_0892: ribosomal protein L15 [K02876]
Strvi_0880: 50S ribosomal protein L16 [K02878]
Strvi_0902: 50S ribosomal protein L17 [K02879]
Strvi_0889: ribosomal protein L18 [K02881]
Strvi_1951: 50S ribosomal protein L19 [K02884]
Strvi_2908: 50S ribosomal protein L20 [K02887]
Strvi_7891: 50S ribosomal protein L21 [K02888]
Strvi_0878: ribosomal protein L22 [K02890]
Strvi_0875: Ribosomal protein L25/L23 [K02892]
Strvi_0884: ribosomal protein L24 [K02895]
Strvi_1167: 50S ribosomal protein L25 [K02897]
Strvi_7890: 50S ribosomal protein L27 [K02899]
Strvi_1916: 50S ribosomal protein L28 [K02902]
Strvi_3375: 50S ribosomal protein L28 [K02902]
Strvi_0881: ribosomal protein L29 [K02904]
Strvi_0891: ribosomal protein L30 [K02907]
Strvi_1666: 50S ribosomal protein L31 [K02909]
Strvi_3377: 50S ribosomal protein L31 type B [K02909]
Strvi_5547: ribosomal protein L31 [K02909]
Strvi_1923: 50S ribosomal protein L32 [K02911]
Strvi_3372: 50S ribosomal protein L32 [K02911]
Strvi_0848: 50S ribosomal protein L33 [K02913]
Strvi_3376: 50S ribosomal protein L33 [K02913]
Strvi_2907: 50S ribosomal protein L35 [K02916]
Strvi_0897: 50S ribosomal protein L36 [K02919]
Strvi_R0012: 16S ribosomal RNA [K01977]
Strvi_R0047: 16S ribosomal RNA [K01977]
Strvi_R0033: 16S ribosomal RNA [K01977]
Strvi_R0073: 16S ribosomal RNA [K01977]
Strvi_R0015: 16S ribosomal RNA [K01977]
Strvi_R0052: 16S ribosomal RNA [K01977]
Strvi_R0013: 23S ribosomal RNA [K01980]
Strvi_R0016: 23S ribosomal RNA [K01980]
Strvi_R0051: 23S ribosomal RNA [K01980]
Strvi_R0046: 23S ribosomal RNA [K01980]
Strvi_R0034: 23S ribosomal RNA [K01980]
Strvi_R0072: 23S ribosomal RNA [K01980]
Strvi_R0014: 5S ribosomal RNA [K01985]
Strvi_R0050: 5S ribosomal RNA [K01985]
Strvi_R0071: 5S ribosomal RNA [K01985]
Strvi_R0035: 5S ribosomal RNA [K01985]
Strvi_R0045: 5S ribosomal RNA [K01985]
Strvi_R0017: 5S ribosomal RNA [K01985]

Name of this pathway: Ribosome - Streptomyces violaceusniger
KEGG pathway svl03010
Class: Genetic Information Processing > Translation
